One subsystem of AGORA2 Lactobacillus buchneri CD034, a genome-scale metabolic model of Lactobacillus buchneri CD034, version 2.01: 8 reactions and 32 genes.
Reactions are grouped by the subsystem they have in other AGORA2 strains.

1. 3, 4-Dihydroxyphenylethyleneglycol:NAD+ Oxidoreductase, EC 1.1.1.1
   3,4-Dihydroxymandelaldehyde + H+ + NADH <-> 3,4-Dihydroxyphenylethyleneglycol + NAD+  (cytoplasm)
   Genes: KE627_RS06635 or LBUCD034_RS07090 or LBUCD034_RS04225 or WP_014940894.1 or LBUCD034_RS10875 or LBUCD034_RS06450 or WP_014939168.1 or LBUCD034_RS09115 or KE627_RS00940
   Rhea 31150; KEGG R04880; MetaNetX MNXR94833

2. 4-Hydroxyphenylethanol:NAD+ oxidoreductase
   NAD+ + Tyrosol <-> (4-hydroxyphenyl)acetaldehyde + H+ + NADH  (cytoplasm)
   Genes: KE627_RS10130 or WP_014940496.1

3. 3-Maleylpyruvate cis-trans-isomerase
   Maleylpyruvate <-> 3-Fumarylpyruvate  (cytoplasm)
   Genes: KE627_RS00450

4. prephenate dehydrogenase, EC 1.3.1.12
   NAD+ + Prephenate -> 3-(4-hydroxyphenyl)pyruvate + CO2 + NADH  (cytoplasm)
   Genes: 1071400.3.283_15.peg
   MetaNetX MNXR4402

5. 4-Hydroxyphenylpyruvate:oxygen oxidoreductase (decarboxylating)
   2 3-(4-hydroxyphenyl)pyruvate + O2 -> 2 4-hydroxyphenylacetate + 2 CO2  (cytoplasm)
   Genes: LBUCD034_RS09740 or WP_014939725.1 or LBUCD034_RS04340 or LBUCD034_RS01075 or WP_014939235.1 or WP_014940827.1 or WP_014940497.1 or LBUCD034_RS11775

6. Tyrosine Transaminase, EC 2.6.1.1, 2.6.1.5, 2.6.1.57, 2.6.1.9
   2-Oxoglutarate + L-tyrosine <-> 3-(4-hydroxyphenyl)pyruvate + L-glutamate  (cytoplasm)
   Genes: 1071400.3.1160_21.peg or 1071400.3.1792_20.peg or 1071400.3.204_21.peg or 1071400.3.322_18.peg or 1071400.3.360_21.peg or 1071400.3.649_21.peg or 1071400.3.736_17_20.peg or 1071400.3.736_17_20.peg
   KEGG R00734; MetaNetX MNXR105000

7. PrephenateNADP+ oxidoreductase(decarboxylating), EC 1.3.1.13
   NADP+ + Prephenate -> 3-(4-hydroxyphenyl)pyruvate + CO2 + NADPH  (cytoplasm)
   Genes: LBUCD034_RS01350 or WP_014939284.1
   MetaNetX MNXR4403

8. ATP:[protein]-L-tyrosine O-phosphotransferase (receptor-type)
   ATP + H+ + Protein tyrosine <-> Protein Tyrosine Phosphate + ADP  (cytoplasm)
   Genes: WP_014940134.1 or WP_014940606.1

Subsystem: Tyrosine metabolism